Organism: Arabidopsis thaliana
Source: PlantRegMap
Method: promoter motif matches that lie in conserved elements or pass the FunTFBS conservation filter

Targets with a functional binding site (FunTFBS) (626):
CYP96A13, NAC102, YCF37, TZP, MSRB1, AT4G13010, NF-YC2, AT2G24020, GTE8, RKP, AT3G27250, AT1G26270, AT5G43400, AT3G30460, p24beta2, Lhca6, AT3G18360, ACLB-1, AT4G40011, AT3G53640, AT1G79630, LQY1, AT4G25692, AT1G74929, AT1G22600,
CDKB1;1, AT1G68300, AT1G15290, AT5G55040, AT5G49120, SKP2B, PDS1, AT3G66652, AT5G01420, WIP2, DGD1, AT5G55135, AT1G14345, AT3G16990, TIN1, AT3G62260, AT3G08960, CH1, AT5G45275, HCF109, AT5G53440, AT1G19000, AT2G28780, KIN10, CESA1,
AT5G66580, AT4G37480, AT3G53668, AT4G39420, SK13, AT3G56360, PIF4, HSF3, AT5G65440, AT5G04090, CLE40, SHD, AT1G50450, AT3G03680, AT5G51150, AT1G04500, AAE17, AT1G55140, TBP2, MRL1, AT1G12160, KICP-02, AT5G52430, ALB3, UBC32,
PGR5-LIKE A, ABCI21, ANT1, HGO, AT3G08020, AT4G16155, CDT1B, AT5G43870, AT5G59740, NET3C, GH3.3, AT2G16594, EXLA2, PRR3, AT1G73980, HMGB4, AT1G16740, AT4G38401, ZFWD1, CPI1, AT5G61950, AT5G36790, AT3G53380, ABCG41, PSAE-1,
BBX32, MSH7, AT1G71710, EMB1674, AT5G24970, PUP16, AT1G72820, AT4G32285, NAGK, AT2G45590, AT5G39570, AT2G45730, AT4G10730, AT1G67785, PSAF, AT4G00990, AT2G25890, ATATH8, AT2G18090, AT4G19480, ROPGEF6, AT2G41190, AT5G15500, NQR, RAB1C,
EPR1, AT1G74450, AT5G10730, AT3G19035, XBAT33, AT5G18450, AT4G01880, NADP-ME4, AT1G11480, AT5G45660, AT5G18380, RIBA3, AT1G18740, DREB2A, FBS1, MSL3, AT5G17760, KCO5, AT5G15510, AT4G36700, CAT8, COR413-PM1, AT1G56220, SAC9, VHA-A,
AT5G53260, AT1G09870, HEME1, AT2G21430, ASP3, AT4G37240, GTL1, AT4G29960, AT3G50860, AT3G18362, VPS54, GSTL3, AT2G24440, PETE1, AT3G51890, AT4G34630, AT5G40645, AT1G15800, AT1G18610, AT2G04360, AT2G18340, AT1G67792, RPL23AA, DAA1, BAM2,
AT4G16190, AT5G55580, RDM1, AT3G53670, SBH2, GLYI8, AT3G53650, AT3G07090, AT2G41870, AT3G24840, AT1G21528, MTHSC70-2, AT4G29905, AT5G04460, AT3G13670, AT2G21720, XTH6, ACR7, PSBTN, FKF1, AT5G66631, AT5G53310, PSAE-2, UBC16, U3D,
NAC053, COL2, AT4G33980, RD26, XERO1, AT3G57970, SIP2, AT1G27330, AT3G58140, ACR6, AT2G39950, AT3G53040, ORA47, AT1G72510, AT4G14720, NHO1, DER1, PSBX, AT3G44950, DHAR3, AT1G19140, ERF15, GRP2B, UBC18, AT1G22860,
AT3G15670, ARF19, TIL, AT3G15548, AT3G61560, ISU1, ATOEP16-2, HCF244, A/N-InvC, AT5G10745, AT2G33180, UGE2, AT1G20890, AT1G48953, AK3, CRF6, ERD10, PDIL1-3, P58IPK, AT3G05430, AT4G14500, AT3G08630, AT2G23390, TIC, ABCI19,
AT2G21300, AT2G15695, LHCB4.1, RAD23C, PPD1, AT5G04830, TRFL3, LPA3, AT1G69800, AT2G45720, AT1G73920, AT5G16810, NF-YB3, AT1G76570, AT4G15140, NYC1, AT1G23200, CLS, ROPGEF1, FMO, AT1G53163, VTE1, AT4G35850, RTFL17, AT2G45820,
PGLP1, AT5G60630, AT2G31130, CALS5, AT1G70950, Pnsl5, AT2G30150, OXS2, AT2G35880, ORP1C, AT5G08580, AT5G51530, DDB2, AT1G19490, AT5G66810, CLF, AT5G42050, HSA32, MC4, AT1G77810, AT1G52220, SPPA, AT1G20225, EMB2279, MCM8,
ABCI20, UVR3, ERD2, AT5G47920, AT1G22930, AT3G57570, GEA6, PUB9, NFC5, AT4G26910, SS1, COR314-TM2, AT5G57610, WAK4, TLP18.3, AT1G12423, AT1G74730, ABI5, AAE14, AT5G65300, AT4G32480, DREB1A, AT5G47180, AT4G18590, RBL,
NAP7, AT3G07460, AT3G54680, AT1G21440, SKIP6, LDOX, MAPKKK18, AT4G25620, MIR168a, HCF107, AT2G18876, ERF4, SVR3, AT3G51470, AT3G59780, ADK, MYC2, RH20, AT3G50845, WNK4, AT2G46787, HSFA1E, DMC1, AT1G56165, AT4G17765,
ATSDI1, UBC10, AT3G29075, AT5G55950, AT5G65850, AT1G30320, AT4G00085, BAK1, AT5G65260, LEA4-5, AT3G07250, AT1G10090, DREB2C, ATAF1, AT1G73050, PRF5, SDH2-2, AT4G14420, AT4G31115, MCCA, TPC1, AT3G22670, AIF1, AT5G24810, PUM5,
ZAT, AT5G40340, PORB, TBL22, MBF1C, CPSRP54, AT2G42220, AT1G26790, ZF2, EDL3, AT3G61260, AT1G51400, NdhO, AT1G10350, RPS15AD, SESA2, AT5G65840, AT1G22850, AT3G15520, PUB18, UP6, EXPA2, SPS3F, ICME-LIKE2, AT1G26665,
AIG2L, ACX2, NF-YB5, AT1G30290, AT5G02280, AT4G25690, AT5G24820, SPHK1, RPN12b, CAX9, AT5G65120, AT2G25520, AGY1, AT1G28540, AT4G24920, AT3G01060, CBF4, PHS1, AT5G25100, ASG1, HCEF1, SQS1, AT5G04885, AT3G45230, AT1G11380,
AT5G53050, AT2G45910, SHOC1, POR C, AT4G33467, AT1G73120, AT3G11560, AT5G53490, TOC1, AT1G04420, CAP1, AT3G56050, ECP63, AT4G14730, AT1G21790, AT1G19660, CDPK6, AT5G54165, PEX12, AT5G19940, PAA2, CNI1, AT2G24420, STY8, AT3G50910,
AT1G74320, AT1G20230, FD1, AT1G21680, SMO1-1, HTB11, AT4G18580, PSAH2, cPT1, AT1G68440, FDH, NodGS, AT4G21310, AT2G46550, PDX1.2, AT1G50020, NTMC2T4, AT1G78020, AT5G05965, AT1G79520, AT1G27670, AT5G18390, CAC1, SNRK2.7, AT2G38465,
AT2G37240, PSBO1, AT5G19930, AT5G10740, MTP11, YLMG2, AT5G51540, AT1G73570, AT2G39170, AT4G13590, YUC8, MUR3, IMK2, PSAH-1, AT4G17540, AT2G37750, AT5G43830, AT3G56350, SCPL49, AT2G30000, AT1G73560, AGO1, HMGB3, MAPKKK16, AT3G15090,
GI, AT3G07940, MGH3, AT2G40420, AT2G21960, AT4G14622, CPL2, HOG1, AT1G07870, AHG1, AT4G37510, AT4G34840, PEX11D, DUF6, AT5G05210, AT1G28530, MIPS2, AT3G55240, AT3G59670, AT3G13310, AT1G22750, AT5G15190, AT2G20250, AT4G16490, HVA22E,
SNRK2.1, IAA7, UNE5, AUR2, AIRP2, AT5G24980, AT5G11700, FBP, AT1G34630, AT3G13980, AT3G10680, PGRL1B, AT5G03837, GH3.1, AT2G23370, AT3G53470, RABA4a, VIP3, AT3G09670, AT1G78895, AT5G22470, ABCG25, AT4G32330, AT4G14620, AT1G70590,
SMO1-2, AT3G06780, AT3G56140, AT4G10970, PSB28, AT5G63380, PSBP-1, AT1G74448, NF-YA1, AT4G32760, EDR1, AT1G77290, CPA, AT1G20180, AT4G25580, KING1, RTNLB13, AT2G21860, AT1G04560, AT1G02670, AT5G43100, TMAC2, AT5G43770, HVA22D, NOGC1,
RPE, CYTC-2, AT5G05200, RAB1A, AT1G02700, AT3G17365, SDG14, PRR9, BETA-OHASE 2, AQI, RBCS1A, c-NAD-MDH1, ATERDJ3A, PI4K GAMMA 4, RVE2, AT3G18950, AT3G25160, LTI65, AT4G26630, AT3G05425, AT2G22241, GRF3, AT2G28940, PP2-A15, AE7,
AT1G30300, AT4G01883, CYCP2;1, ORG1, AT3G45830, MAN7, AT3G53170, AT3G60540, NTMC2T2.1, CFIM-25, RAD4, MIR2111b, TBL45, AT2G34620, AT3G15550, SAC8, AT1G12150, SDH2-3, HSP101, AT3G28430, p24delta5, PSBR, AT4G09060, LBD41, AT4G16660,
AT3G02390

Targets with a motif in a conserved element (698):
AAE7, ABC4, ABCC13, ABCF1, ABCG1, ABCG16, ABIL1, ACS7, ACT12, ACYB-2, ADH1, AFP2, AGC1.7, AGP2, AIR12, AK-HSDH I, AK-HSDH II, ALDH3I1, ALG3, AMY3, ANNAT1, ANTR2, APR2, ARD4, ARP5,
ARP8, ASG4, ASIL2, AT1G01240, AT1G01490, AT1G03050, AT1G03270, AT1G03520, AT1G07590, AT1G07660, AT1G08040, AT1G08170, AT1G11880, AT1G11960, AT1G11970, AT1G12570, AT1G12630, AT1G13640, AT1G13820, AT1G14010, AT1G14490, AT1G14940, AT1G15140, AT1G15150, AT1G15165,
AT1G15170, AT1G15320, AT1G15330, AT1G18460, AT1G18900, AT1G19210, AT1G19310, AT1G19394, AT1G19396, AT1G19970, AT1G19980, AT1G21327, AT1G21670, AT1G21770, AT1G23440, AT1G24530, AT1G24580, AT1G25570, AT1G27990, AT1G28281, AT1G28395, AT1G29060, AT1G29310, AT1G30630, AT1G30640,
AT1G32410, AT1G32710, AT1G32910, AT1G33590, AT1G33600, AT1G33610, AT1G33612, AT1G44000, AT1G47970, AT1G47980, AT1G48120, AT1G50732, AT1G52342, AT1G52615, AT1G52618, AT1G53025, AT1G53400, AT1G53560, AT1G54200, AT1G54500, AT1G55365, AT1G56660, AT1G60380, AT1G62181, AT1G62590,
AT1G62620, AT1G63240, AT1G63340, AT1G63370, AT1G63380, AT1G63390, AT1G63400, AT1G63420, AT1G64470, AT1G65200, AT1G67700, AT1G67856, AT1G67920, AT1G68650, AT1G69570, AT1G69890, AT1G70480, AT1G71350, AT1G72500, AT1G73170, AT1G73860, AT1G75000, AT1G75090, AT1G75170, AT1G75200,
AT1G75210, AT1G75600, AT1G75730, AT1G76020, AT1G77090, AT1G77200, AT1G77250, AT1G77280, AT1G78250, AT1G78280, AT1G78990, AT1G79290, AT1G79300, AT1G80030, AT1G80570, AT1G80850, AT2G01080, AT2G01422, AT2G02410, AT2G05765, AT2G07672, AT2G14510, AT2G17295, AT2G17680, AT2G18220,
AT2G19790, AT2G21780, AT2G21820, AT2G21830, AT2G22080, AT2G23118, AT2G23120, AT2G24550, AT2G25430, AT2G26380, AT2G27560, AT2G27570, AT2G27590, AT2G29628, AT2G29654, AT2G30100, AT2G31850, AT2G34450, AT2G34460, AT2G35260, AT2G35795, AT2G36030, AT2G36571, AT2G36630, AT2G36632,
AT2G37470, AT2G37650, AT2G37660, AT2G37800, AT2G37880, AT2G38000, AT2G38740, AT2G38905, AT2G39260, AT2G39270, AT2G40120, AT2G40770, AT2G41760, AT2G42750, AT2G43240, AT2G43390, AT2G43480, AT2G44730, AT2G45010, AT2G45412, AT2G47710, AT2G47720, AT2G48130, AT3G01490, AT3G01570,
AT3G03180, AT3G03320, AT3G03550, AT3G03790, AT3G06670, AT3G06868, AT3G07180, AT3G07185, AT3G09690, AT3G12320, AT3G12385, AT3G12390, AT3G12502, AT3G13040, AT3G13130, AT3G13600, AT3G14067, AT3G14595, AT3G15111, AT3G15280, AT3G15290, AT3G15536, AT3G15640, AT3G19100, AT3G19540,
AT3G20340, AT3G22968, AT3G22970, AT3G23080, AT3G23700, AT3G24190, AT3G25233, AT3G25240, AT3G25400, AT3G26910, AT3G27210, AT3G27470, AT3G48660, AT3G49140, AT3G50380, AT3G50690, AT3G50808, AT3G51070, AT3G52110, AT3G53775, AT3G53830, AT3G54130, AT3G54500, AT3G55640, AT3G56270,
AT3G56320, AT3G56330, AT3G56370, AT3G56580, AT3G56920, AT3G57060, AT3G57785, AT3G57890, AT3G58110, AT3G58640, AT3G58980, AT3G59052, AT3G59580, AT3G60690, AT3G61750, AT3G61930, AT3G62110, AT3G62590, AT3G63460, AT4G00840, AT4G01670, AT4G01865, AT4G02940, AT4G03100, AT4G03150,
AT4G04260, AT4G09012, AT4G09890, AT4G10930, AT4G11570, AT4G11730, AT4G12130, AT4G12680, AT4G14270, AT4G14900, AT4G15470, AT4G15620, AT4G15630, AT4G16500, AT4G17560, AT4G18230, AT4G18815, AT4G21865, AT4G21926, AT4G23050, AT4G24110, AT4G25800, AT4G27530, AT4G27657, AT4G28140,
AT4G28703, AT4G29390, AT4G29400, AT4G30780, AT4G31270, AT4G31310, AT4G31340, AT4G31510, AT4G33080, AT4G33370, AT4G33380, AT4G35170, AT4G36230, AT4G36600, AT4G37220, AT4G37380, AT4G37895, AT4G38060, AT4G39838, AT5G01075, AT5G01260, AT5G02021, AT5G02090, AT5G02160, AT5G02430,
AT5G02811, AT5G02950, AT5G03140, AT5G04000, AT5G05220, AT5G06220, AT5G06980, AT5G07090, AT5G08050, AT5G08340, AT5G10190, AT5G10980, AT5G11090, AT5G12940, AT5G13100, AT5G13770, AT5G13845, AT5G14370, AT5G14500, AT5G15570, AT5G16120, AT5G16550, AT5G17040, AT5G17233, AT5G17780,
AT5G17795, AT5G18180, AT5G18320, AT5G19060, AT5G19390, AT5G20190, AT5G23280, AT5G24610, AT5G25240, AT5G25280, AT5G28310, AT5G29560, AT5G39535, AT5G40660, AT5G40800, AT5G41060, AT5G42092, AT5G42510, AT5G42570, AT5G43540, AT5G44283, AT5G45840, AT5G46390, AT5G47400, AT5G48240,
AT5G48675, AT5G49138, AT5G50360, AT5G50361, AT5G50460, AT5G51010, AT5G51110, AT5G51260, AT5G52420, AT5G52815, AT5G52820, AT5G52950, AT5G52960, AT5G54300, AT5G55660, AT5G56100, AT5G57345, AT5G57790, AT5G58090, AT5G58100, AT5G58620, AT5G58720, AT5G58800, AT5G59080, AT5G61190,
AT5G61345, AT5G61530, AT5G61820, AT5G61830, AT5G62420, AT5G63180, AT5G63640, AT5G64170, AT5G64180, AT5G64320, AT5G64780, AT5G64910, AT5G64970, AT5G65550, AT5G66220, AT5G66230, AT5G67140, AT5G67220, ATA27, ATH13, AtLEA4-1, ATMG01050, ATPC1, AtRZ-1c, ATTPPA,
BBX27, BBX29, BBX30, BBX31, BCDH BETA1, BEE1, BEH2, BEH4, BIM2, BIP1, BIP2, BIP3, BOA, BRCA2B, BRM, BRU6, BT1, BT2, BTS, BUG22, bZIP5, CAB2, CAD5, CALS1, CAMBP25,
CaS, CBF2, CCB3, CCD1, CDF1, CESA10, CGLD27, CHY1, CIPK22, CLA1, CLPB3, CLUB, COL4, COR27, COR413-PM2, COS1, cPT4, CRD1, CRF3, CRN, CRT1a, CRT1b, CSN5B, CSP3, CYP71B34,
CYP97B3, DAL1, DAN1, DEAR2, DIN10, DIN4, DSI-1VOC, ECA4, EDA4, EIN3, EMB1687, EMF1, EPC1, ERF1-2, ERF8, ETFQO, ETG1, EXL2, FBA1, FBH3, FdC2, FED A, FER2, Fes1C, FLC,
FTSH8, FUS9, G18F, G3Pp4, GATA7, GB1, GBF2, GBSS1, GDPD2, GH9A3, GIF3, GolS3, GSTF8, GSTU9, GTE2, GTE7, GUN5, GUT1, HB17, HEME2, HMGB6, HON4, HON5, HPR, HSFA3,
HVA22B, HVA22K, I-2, IBR5, ICK1, INVH, IPK2a, IRX14-L, IRX9-L, ISA3, IWS1, JAZ8, KIN2, KNAT4, KT2/3, LACS8, LARP6a, LCAT3, LCV2, LHCA1, LHCB6, LrgB, M10, MC7, MDAR1,
MEE31, MEE4, MHX, MIPS1, MIR172b, MIR408, MIR825, MPK7, MRH1, MRL7-L, MS2, MSL2, MT1A, MT2B, MYB105, MYB107, MYB3R-4, MYB77, MYC3, NAC032, NAC062, NAC089, NAC2, NACA3, NAD-ME2,
NDB2, NDF5, NF-YA9, NF-YB2, NF-YB8, NOL, NRT1.7, NS1, NTL8, NUA, NUC-L1, NUFIP, OLEO1, OLEO3, ORA59, OTLD1, OTP81, PABN1, PAO3, PDCB5, PDX1L4, PER1, PERK4, PFK2, PID,
PIL6, PIN4, PMSR4, PNC2, POD1, POP2, PP2A, PP2CG1, PRA8, PRF4, PRR5, PRR7, PRS2, PSAN, PSB27, PSB29, PSBP-2, PSI-P, PSRP5, PSY1, PTAC16, PTF1, PYD1, RAP2.9, RBCS3B,
RCA, RD20, RHA2B, RHC1A, RHD1, RHL2, RIBA2, RING1A, RMA1, RMA2, RPC14, RVE1, SBE2.1, SBH1, SCE1, SCL8, SCO1, scpl20, SD3, SEC22, SHL1, SK21, SKIP2, SPD1, SPHK2,
SPP, SRF2, SRG3, SRS4, SS3, SS4, SUC2, SULTR1;2, TAF14, TET3, TFIIS, TGA3, THI1, THIC, Tic22-III, Tic62, TIM10, TLP-3, TOC132, TOM3, TOM5, TPPE, TPPH, TPPJ, TRFL6,
TRFL9, TRM5, TROL, TRP1, TSPO, UBC30, UBP22, UGT78D3, UKL3, UMAMIT3, UXS3, VAB1, VPS41, VRN5, WNK3, WNK6, WRKY2, WRKY35, WRKY51, XT2, XTH7, XTH9, ZKT

Regulon: bZIP68 targets
Transcription factor gene: AT1G32150
Family: bZIP
Product: basic region/leucine zipper transcription factor 68
